Vitamins and Cofactor Biosynthesis in Methyloversatilis thermotolerans 3t
Subsystem of EMBL GEMs Methyloversatilis thermotolerans 3t, a genome-scale metabolic model of Methyloversatilis thermotolerans 3t. It holds 6 reactions and 4 genes.
The model file names no subsystems; reactions are grouped by the subsystem or pathway that their identifiers have in BiGG, VMH, KEGG or MetaCyc, so a group may be only a fragment of its pathway.

1. Acyl Carrier Protein Synthase (ACPS), EC 3.6.1.-
   CoA + H2O -> 2 H+ + Pantetheine 4'-phosphate + Adenosine 3',5'-bisphosphate  (cytosol)
   Genes: WP_018411307.1

2. Hydroxymethylpyrimidine kinase (CTP) (HMPK2)
   4-Amino-5-hydroxymethyl-2-methylpyrimidine + CTP -> 4-Amino-2-methyl-5-phosphomethylpyrimidine + CDP + H+  (cytosol)
   Genes: WP_018412611.1

3. Hydroxymethylpyrimidine kinase (UTP) (HMPK3)
   4-Amino-5-hydroxymethyl-2-methylpyrimidine + UTP -> 4-Amino-2-methyl-5-phosphomethylpyrimidine + H+ + UDP  (cytosol)
   Genes: WP_018412611.1

4. Hydroxymethylpyrimidine kinase (GTP) (HMPK4)
   4-Amino-5-hydroxymethyl-2-methylpyrimidine + GTP -> 4-Amino-2-methyl-5-phosphomethylpyrimidine + GDP + H+  (cytosol)
   Genes: WP_018412611.1

5. 2C-methyl-D-erythritol 2,4 cyclodiphosphate dehydratase (MECDPDH4)
   2-C-methyl-D-erythritol 2,4-cyclodiphosphate + H+ + Ferredoxin (reduced form 4:2) -> 1-hydroxy-2-methyl-2-(E)-butenyl 4-diphosphate + H2O + Ferredoxin (oxidized form 4:2)  (cytosol)
   Genes: WP_026224558.1

6. Phosphopantothenate-cysteine ligase (PPNCL), EC 6.3.2.5
   D-4'-Phosphopantothenate + CTP + L-Cysteine -> N-((R)-4-Phosphopantothenoyl)-L-cysteine + CDP + H+ + Phosphate  (cytosol)
   Genes: WP_018411241.1